AMP biosynthesis via de novo pathway in Mycobacterium engbaekii

Class: Purine metabolism. Proteins placed by automatic annotation (unreviewed entries).

Sub-pathway: AMP from IMP
Step 1 of 2: adenylosuccinate synthase (EC 6.3.4.4). Genes: purA (AWC02_00305, A0A1X1U4H0)
  IMP + L-aspartate + GTP = N(6)-(1,2-dicarboxyethyl)-AMP + GDP + phosphate + 2 H(+) [RHEA:15753]
Step 2 of 2: adenylosuccinate lyase (EC 4.3.2.2). Genes: AWC02_16470 (A0A1X1T936)
  N(6)-(1,2-dicarboxyethyl)-AMP = fumarate + AMP [RHEA:16853]
  (2S)-2-[5-amino-1-(5-phospho-beta-D-ribosyl)imidazole-4-carboxamido]succinate = 5-amino-1-(5-phospho-beta-D-ribosyl)imidazole-4-carboxamide + fumarate [RHEA:23920]
